Pyridoxal 5'-phosphate salvage in Postia placenta MAD-698-R-SB12

Class: Cofactor metabolism. Proteins placed by automatic annotation (unreviewed entries).

Other members. Genes: POSPLADRAFT_1048130 (A0A1X6MTI2), POSPLADRAFT_1059147 (A0A1X6MU55), POSPLADRAFT_1149948 (A0A1X6MUH3)
